16bestgem Saccharina latissima FEMALE: cardiolipin biosynthesis II
Organism: Saccharina latissima
3 reactions and 5 genes.

reaction | equation | compartment | EC | gene rule | PMID
PHOSPHAGLYPSYN-RXN: 3-phosphatidyl-1'-glycerol-3'-phosphate synthase | a CDP-diacylglycerol + sn-glycerol 3-phosphate → CMP + a phosphatidylglycerophosphate + H+ | cytosol | - | (S_latissima_F_contig8_15869_1) or (S_latissima_F_contig507_12688_1) | -
PGPPHOSPHA-RXN: PGP phosphatase | a phosphatidylglycerophosphate + H2O → a phosphatidylglycerol + phosphate | cytosol | - | (S_latissima_F_contig28_8696_1) or (S_latissima_F_contig2_5924_1) | -
RXN-8141 | a CDP-diacylglycerol + a phosphatidylglycerol → a cardiolipin + CMP + H+ | cytosol | - | S_latissima_F_contig1732_4763_1 | -

Genes: S_latissima_F_contig28_8696_1, S_latissima_F_contig2_5924_1, S_latissima_F_contig8_15869_1, S_latissima_F_contig507_12688_1, S_latissima_F_contig1732_4763_1